Ergosterol biosynthesis in Candidozyma pseudohaemuli

Class: Steroid metabolism. Proteins placed by automatic annotation (unreviewed entries).

Sub-pathway: ergosterol from zymosterol
Step 1 of 5: sterol 24-C-methyltransferase (EC 2.1.1.41). Genes: C7M61_001936 (A0A2P7YTN4)
  zymosterol + S-adenosyl-L-methionine = fecosterol + S-adenosyl-L-homocysteine + H(+) [RHEA:21128]

Not placed at a step:
Other members. Genes: C7M61_004826 (A0A2P7YGR4)
